Subunit: TUBA3C
Organism: Homo sapiens

Predicted complexes listed under this subunit:
1. RLN2, TUBA3C [hu.MAP3]
2. TUBA3C, PLCG2 [hu.MAP3]
3. TUBA3C, AP4B1 [hu.MAP3]
4. TUBA3C, TCP11L2 [hu.MAP]
5. RLN2, TUBA3C, PLCG2, STYX [hu.MAP3]
6. TUBA3C, CHRM3, ATP1A4, C5orf24 [hu.MAP3]